Pathway: Citrate cycle (TCA cycle) - Chryseobacterium camelliae
KEGG pathway ccab00020
Organism: Chryseobacterium camelliae (Prokaryotes > Bacteria > Bacteroidota > Chryseobacterium)
Genes are placed on KEGG's reference pathway by orthology. The organism may not use every step.
Class: Metabolism > Carbohydrate metabolism

The citrate cycle (TCA cycle, Krebs cycle) is an important aerobic pathway for the final steps of the oxidation of carbohydrates and fatty acids. The cycle starts with acetyl-CoA, the activated form of acetate, derived from glycolysis and pyruvate oxidation for carbohydrates and from beta oxidation of fatty acids. The two-carbon acetyl group in acetyl-CoA is transferred to the four-carbon compound of oxaloacetate to form the six-carbon compound of citrate. In a series of reactions two carbons in citrate are oxidized to CO2 and the reaction pathway supplies NADH for use in the oxidative phosphorylation and other metabolic processes. The pathway also supplies important precursor metabolites including 2-oxoglutarate. At the end of the cycle the remaining four-carbon part is transformed back to oxaloacetate. According to the genome sequence data, many organisms seem to lack genes for the full cycle, but contain genes for specific segments.

[Citrate cycle (TCA cycle, Krebs cycle) (module M00009, complete in this genome)]
(1) Acetyl-CoA + Oxaloacetate <=> Citrate. Citrate + CoA <=> Acetyl-CoA + H2O + Oxaloacetate (R00351, EC 2.3.3.1). Catalysed by citrate synthase: PFY12_11395.
(2) Citrate <=> Isocitrate. Citrate <=> cis-Aconitate + H2O (R01325, EC 4.2.1.3). Catalysed by aconitate hydratase: PFY12_08315; aconitate hydratase 2 / 2-methylisocitrate dehydratase: PFY12_08310. Then: Isocitrate <=> cis-Aconitate + H2O (R01900, EC 4.2.1.3). Catalysed by aconitate hydratase: PFY12_08315; aconitate hydratase 2 / 2-methylisocitrate dehydratase: PFY12_08310. Alternatively: Citrate <=> Isocitrate (R01324, EC 4.2.1.3). Catalysed by aconitate hydratase: PFY12_08315; aconitate hydratase 2 / 2-methylisocitrate dehydratase: PFY12_08310.
(3) Isocitrate => 2-Oxoglutarate. Isocitrate + NADP+ <=> Oxalosuccinate + NADPH + H+ (R01899, EC 1.1.1.42). Catalysed by isocitrate dehydrogenase: PFY12_03350. Then: Oxalosuccinate <=> 2-Oxoglutarate + CO2 (R00268, EC 1.1.1.42). Catalysed by isocitrate dehydrogenase: PFY12_03350. Alternatively: Isocitrate + NADP+ <=> 2-Oxoglutarate + CO2 + NADPH + H+ (R00267, EC 1.1.1.42). Catalysed by isocitrate dehydrogenase: PFY12_03350.
(4) 2-Oxoglutarate + Enzyme N6-(lipoyl)lysine => [Dihydrolipoyllysine-residue succinyltransferase] S-succinyldihydrolipoyllysine. 2-Oxoglutarate + Thiamin diphosphate <=> 3-Carboxy-1-hydroxypropyl-ThPP + CO2 (R00621, EC 1.2.4.2). Catalysed by 2-oxoglutarate dehydrogenase E1 component: PFY12_01005. Then: 3-Carboxy-1-hydroxypropyl-ThPP + Enzyme N6-(lipoyl)lysine <=> [Dihydrolipoyllysine-residue succinyltransferase] S-succinyldihydrolipoyllysine + Thiamin diphosphate (R03316, EC 1.2.4.2). Catalysed by 2-oxoglutarate dehydrogenase E1 component: PFY12_01005. Alternatively: 2-Oxoglutarate + Enzyme N6-(lipoyl)lysine <=> [Dihydrolipoyllysine-residue succinyltransferase] S-succinyldihydrolipoyllysine + CO2 (R01700, EC 1.2.4.2). Catalysed by 2-oxoglutarate dehydrogenase E1 component: PFY12_01005.
(5) [Dihydrolipoyllysine-residue succinyltransferase] S-succinyldihydrolipoyllysine <=> Succinyl-CoA + Enzyme N6-(dihydrolipoyl)lysine. Succinyl-CoA + Enzyme N6-(dihydrolipoyl)lysine <=> CoA + [Dihydrolipoyllysine-residue succinyltransferase] S-succinyldihydrolipoyllysine (R02570, EC 2.3.1.61). Catalysed by 2-oxoglutarate dehydrogenase E2 component (dihydrolipoamide succinyltransferase): odhB (PFY12_01010), PFY12_01065.
(6) Enzyme N6-(dihydrolipoyl)lysine <=> Enzyme N6-(lipoyl)lysine. Enzyme N6-(dihydrolipoyl)lysine + NAD+ <=> Enzyme N6-(lipoyl)lysine + NADH + H+ (R07618, EC 1.8.1.4). Catalysed by dihydrolipoyl dehydrogenase: lpdA (PFY12_02825), lpdA (PFY12_03855).
(7) Succinyl-CoA <=> Succinate. ATP + Succinate + CoA <=> ADP + Orthophosphate + Succinyl-CoA (R00405, EC 6.2.1.5). Catalysed by succinyl-CoA synthetase alpha subunit: sucD (PFY12_05190); succinyl-CoA synthetase beta subunit: sucC (PFY12_06455).
(8) Succinate <=> Fumarate. Quinone + Succinate <=> Hydroquinone + Fumarate (R02164, EC 1.3.5.1). Catalysed by succinate dehydrogenase flavoprotein subunit: PFY12_07225; succinate dehydrogenase iron-sulfur subunit: PFY12_07220; succinate dehydrogenase cytochrome b subunit: PFY12_07230.
(9) Fumarate <=> (S)-Malate. (S)-Malate <=> Fumarate + H2O (R01082, EC 4.2.1.2). Catalysed by fumarate hydratase, class I: PFY12_08655; fumarate hydratase, class II: fumC (PFY12_08660).
(10) (S)-Malate => Oxaloacetate. (S)-Malate + NAD+ <=> Oxaloacetate + NADH + H+ (R00342, EC 1.1.1.37). Catalysed by malate dehydrogenase: PFY12_04970. Alternatively: (S)-Malate + Quinone <=> Oxaloacetate + Hydroquinone (R00361, EC 1.1.5.4). Catalysed by malate dehydrogenase (quinone): mqo (PFY12_12920).

[Pyruvate oxidation, pyruvate => acetyl-CoA (module M00307, complete in this genome)]
(1) Pyruvate + Thiamin diphosphate => 2-(alpha-Hydroxyethyl)thiamine diphosphate. Pyruvate + Thiamin diphosphate <=> 2-(alpha-Hydroxyethyl)thiamine diphosphate + CO2 (R00014, EC 1.2.4.1). Catalysed by pyruvate dehydrogenase E1 component subunit alpha: pdhA (PFY12_01500); pyruvate dehydrogenase E1 component subunit beta: PFY12_05830.
(2) 2-(alpha-Hydroxyethyl)thiamine diphosphate + Enzyme N6-(lipoyl)lysine <=> [Dihydrolipoyllysine-residue acetyltransferase] S-acetyldihydrolipoyllysine + Thiamin diphosphate (R03270, EC 1.2.4.1). Catalysed by pyruvate dehydrogenase E1 component subunit alpha: pdhA; pyruvate dehydrogenase E1 component subunit beta: PFY12_05830.
(3) [Dihydrolipoyllysine-residue acetyltransferase] S-acetyldihydrolipoyllysine <=> Acetyl-CoA + Enzyme N6-(dihydrolipoyl)lysine. Acetyl-CoA + Enzyme N6-(dihydrolipoyl)lysine <=> CoA + [Dihydrolipoyllysine-residue acetyltransferase] S-acetyldihydrolipoyllysine (R02569, EC 2.3.1.12). Catalysed by pyruvate dehydrogenase E2 component (dihydrolipoyllysine-residue acetyltransferase): PFY12_01505.
* Alternative to steps 1-3: Pyruvate => Acetyl-CoA. Pyruvate + CoA + NAD+ <=> Acetyl-CoA + CO2 + NADH + H+ (R00209, EC 1.2.1.104). Catalysed by pyruvate dehydrogenase E1 component subunit alpha: pdhA; pyruvate dehydrogenase E1 component subunit beta: PFY12_05830; dihydrolipoyl dehydrogenase: lpdA; pyruvate dehydrogenase E2 component (dihydrolipoyllysine-residue acetyltransferase): PFY12_01505.
(4) Enzyme N6-(dihydrolipoyl)lysine <=> Enzyme N6-(lipoyl)lysine. Reaction R07618 (lpdA), as in step 6 of module M00009.

[Further reactions]
* Oxaloacetate => Phosphoenolpyruvate. ATP + Oxaloacetate <=> ADP + Phosphoenolpyruvate + CO2 (R00341, EC 4.1.1.49). Catalysed by phosphoenolpyruvate carboxykinase (ATP): pckA (PFY12_11045).

[Compounds on the reference map, across all species]
Pyruvate; Acetyl-CoA; 2-Oxoglutarate; Oxaloacetate; Succinate; Thiamin diphosphate; Phosphoenolpyruvate; Succinyl-CoA; Fumarate; (S)-Malate; Citrate; Isocitrate; cis-Aconitate; 2-(alpha-Hydroxyethyl)thiamine diphosphate; Oxalosuccinate; 3-Carboxy-1-hydroxypropyl-ThPP; Enzyme N6-(lipoyl)lysine; Enzyme N6-(dihydrolipoyl)lysine; [Dihydrolipoyllysine-residue succinyltransferase] S-succinyldihydrolipoyllysine; [Dihydrolipoyllysine-residue acetyltransferase] S-acetyldihydrolipoyllysine

[Modules complete in this genome]
* Citrate cycle, first carbon oxidation, oxaloacetate => 2-oxoglutarate (M00010)
* Citrate cycle, second carbon oxidation, 2-oxoglutarate => oxaloacetate (M00011)
* Gluconeogenesis, oxaloacetate => fructose-6P (M00003)
* Citrate cycle (TCA cycle, Krebs cycle) (M00009)
* Pyruvate oxidation, pyruvate => acetyl-CoA (M00307)

[Related pathways]
* Glycolysis / Gluconeogenesis; Ascorbate and aldarate metabolism; Fatty acid biosynthesis; Fatty acid degradation; Oxidative phosphorylation; Arginine biosynthesis; Alanine, aspartate and glutamate metabolism; Valine, leucine and isoleucine degradation; Tyrosine metabolism; D-Amino acid metabolism; Glyoxylate and dicarboxylate metabolism
